A KEGG organism pathway
Organism: Sutcliffiella horikoshii (Prokaryotes > Bacteria > Bacilli > Sutcliffiella)
Derived from the reference map by orthology, which does not show that the pathway is active here.

Reaction sequence 1
1) Acetyl-CoA + Oxaloacetate <=> Citrate. Citrate + CoA <=> Acetyl-CoA + H2O + Oxaloacetate (R00351, EC 2.3.3.1, 2.3.3.5). Catalysed by citrate synthase: B4U37_11250, B4U37_16615.
2) Citrate <=> cis-Aconitate. Citrate <=> cis-Aconitate + H2O (R01325, EC 4.2.1.3). Catalysed by aconitate hydratase: B4U37_10675.
3) cis-Aconitate <=> Isocitrate. Isocitrate <=> cis-Aconitate + H2O (R01900, EC 4.2.1.3). Catalysed by aconitate hydratase: B4U37_10675.
4) Isocitrate => Glyoxylate. Isocitrate <=> Succinate + Glyoxylate (R00479, EC 4.1.3.1). Catalysed by isocitrate/methylisocitrate lyase: B4U37_06570.
5) Acetyl-CoA + Glyoxylate <=> (S)-Malate. (S)-Malate + CoA <=> Acetyl-CoA + H2O + Glyoxylate (R00472, EC 2.3.3.9). Catalysed by malate synthase: B4U37_06565.
6) (S)-Malate <=> Oxaloacetate. (S)-Malate + NAD+ <=> Oxaloacetate + NADH + H+ (R00342, EC 1.1.1.37). Catalysed by malate dehydrogenase: B4U37_16605.

Reaction sequence 2
1) Propanoyl-CoA => (S)-Methylmalonyl-CoA. ATP + Propanoyl-CoA + HCO3- <=> ADP + Orthophosphate + (S)-Methylmalonyl-CoA (R01859, EC 6.4.1.3). Catalysed by propionyl-CoA carboxylase beta subunit: B4U37_13890.
2) (S)-Methylmalonyl-CoA => (R)-Methylmalonyl-CoA. (R)-Methylmalonyl-CoA <=> (S)-Methylmalonyl-CoA (R02765, EC 5.1.99.1). Catalysed by methylmalonyl-CoA/ethylmalonyl-CoA epimerase: B4U37_13895.
3) (R)-Methylmalonyl-CoA <=> Succinyl-CoA (R00833, EC 5.4.99.2). Catalysed by methylmalonyl-CoA mutase: B4U37_14050, B4U37_14055.

Further reactions
- Acetyl-CoA => Acetoacetyl-CoA. 2 Acetyl-CoA <=> CoA + Acetoacetyl-CoA (R00238, EC 2.3.1.9). Catalysed by acetyl-CoA C-acetyltransferase: B4U37_20575, B4U37_13430.
- (R)-3-Hydroxybutanoyl-CoA => Crotonoyl-CoA. (R)-3-Hydroxybutanoyl-CoA <=> Crotonoyl-CoA + H2O (R03027, EC 4.2.1.55). Catalysed by 3-hydroxybutyryl-CoA dehydratase: B4U37_16600.
- (2S)-Ethylmalonyl-CoA <=> (2R)-Ethylmalonyl-CoA (R09979, EC 5.1.99.1). Catalysed by methylmalonyl-CoA/ethylmalonyl-CoA epimerase: B4U37_13895.
- 2-Phosphoglycolate => Glycolate. 2-Phosphoglycolate + H2O <=> Glycolate + Orthophosphate (R01334, EC 3.1.3.18). Catalysed by phosphoglycolate phosphatase: B4U37_02690, B4U37_13745.
- Glycolate + Oxygen <=> Glyoxylate + Hydrogen peroxide (R00475, EC 1.1.3.15). Catalysed by glycolate dehydrogenase FAD-linked subunit: B4U37_04430; glycolate dehydrogenase iron-sulfur subunit: B4U37_04425.
- Hydrogen peroxide => Oxygen. 2 Hydrogen peroxide <=> Oxygen + 2 H2O (R00009, EC 1.11.1.6). Catalysed by catalase: B4U37_13310, B4U37_21005.
- Glycine => L-Serine. 5,10-Methylenetetrahydrofolate + Glycine + H2O <=> Tetrahydrofolate + L-Serine (R00945, EC 2.1.2.1). Catalysed by glycine hydroxymethyltransferase: B4U37_20415.
- Hydroxypyruvate => D-Glycerate. D-Glycerate + NAD+ <=> Hydroxypyruvate + NADH + H+ (R01388, EC 1.1.1.26). Catalysed by glyoxylate reductase: B4U37_18350.
- Glycine => Ammonia. Glycine + Tetrahydrofolate + NAD+ <=> 5,10-Methylenetetrahydrofolate + Ammonia + CO2 + NADH + H+ (R01221, EC 1.4.1.27). Catalysed by glycine cleavage system P protein (glycine dehydrogenase) subunit 1: B4U37_14625; glycine cleavage system P protein (glycine dehydrogenase) subunit 2: B4U37_14620; dihydrolipoyl dehydrogenase: B4U37_14085, B4U37_09080, B4U37_11705; glycine cleavage system T protein (aminomethyltransferase): B4U37_14630; glycine cleavage system H protein: B4U37_18565.
- Oxalate => Formate. Oxalate <=> Formate + CO2 (R00522, EC 4.1.1.2). Catalysed by oxalate decarboxylase: B4U37_14680.
- Glycolate => Glyoxylate. Glycolate + Acceptor <=> Glyoxylate + Reduced acceptor (R00476, EC 1.1.99.14). Catalysed by glycolate dehydrogenase FAD-linked subunit: B4U37_04430; glycolate dehydrogenase iron-sulfur subunit: B4U37_04425.
- Glycolate <=> Glyoxylate. Glycolate + NAD+ <=> Glyoxylate + NADH + H+ (R00717, EC 1.1.1.26). Catalysed by glyoxylate reductase: B4U37_18350.
- L-Glutamate => L-Glutamine. ATP + L-Glutamate + Ammonia <=> ADP + Orthophosphate + L-Glutamine (R00253, EC 6.3.1.2). Catalysed by glutamine synthetase: B4U37_10440.
- Acetate => Acetyl-CoA. ATP + Acetate + CoA <=> AMP + Diphosphate + Acetyl-CoA (R00235, EC 6.2.1.1). Catalysed by acetyl-CoA synthetase: B4U37_16890, B4U37_16985.
- N-Formylderivatives => Formate. L-Formylkynurenine + H2O <=> Formate + L-Kynurenine (R01959, EC 3.5.1.9). Catalysed by arylformamidase: B4U37_07605, B4U37_20725.

The pathway described above: Glyoxylate and dicarboxylate metabolism - Sutcliffiella horikoshii
KEGG pathway bhk00630
Class: Metabolism > Carbohydrate metabolism

Modules complete in this genome
- Glyoxylate cycle (M00012)
- Glycine cleavage system (M00621)
